A KEGG organism pathway
Organism: Metapseudomonas otitidis (Prokaryotes > Bacteria > other Gammaproteobacteria > Metapseudomonas)
Projected from a reference pathway through KEGG orthologs, so not all of it need apply to this organism.

Reaction sequence 1 (genes listed for only part of it):
1) Sulfur-carrier protein => Adenylyl-[sulfur-carrier protein]. Reaction R07459. No gene is listed for this step.
2) Adenylyl-[sulfur-carrier protein] => Thiocarboxy-[sulfur-carrier protein]. [Enzyme]-S-sulfanylcysteine + Adenylyl-[sulfur-carrier protein] + Reduced acceptor <=> AMP + Thiocarboxy-[sulfur-carrier protein] + [Enzyme]-cysteine + Acceptor (R07461, EC 2.8.1.4). Catalysed by tRNA uracil 4-sulfurtransferase: thiI (PtoMrB4_52710).
3) New starting compound: Glycine => Iminoglycine. Glycine + Oxygen <=> Iminoglycine + Hydrogen peroxide (R07463, EC 1.4.3.19). Catalysed by glycine oxidase: PtoMrB4_10900.
4) 1-Deoxy-D-xylulose 5-phosphate + Iminoglycine + Thiocarboxy-[sulfur-carrier protein] => 2-[(2R,5Z)-2-Carboxy-4-methylthiazol-5(2H)-ylidene]ethyl phosphate. 1-Deoxy-D-xylulose 5-phosphate + Iminoglycine + Thiocarboxy-[sulfur-carrier protein] <=> 2-[(2R,5Z)-2-Carboxy-4-methylthiazol-5(2H)-ylidene]ethyl phosphate + Sulfur-carrier protein + 2 H2O (R10247, EC 2.8.1.10). Catalysed by thiazole synthase: thiG (PtoMrB4_03650).
5) 2-[(2R,5Z)-2-Carboxy-4-methylthiazol-5(2H)-ylidene]ethyl phosphate => 2-(2-Carboxy-4-methylthiazol-5-yl)ethyl phosphate. Reaction R09977. No gene is listed for this step.
6) New starting compound: Aminoimidazole ribotide => 4-Amino-2-methyl-5-(phosphooxymethyl)pyrimidine. Aminoimidazole ribotide + S-Adenosyl-L-methionine <=> 4-Amino-2-methyl-5-(phosphooxymethyl)pyrimidine + 5'-Deoxyadenosine + L-Methionine + Formate + CO (R03472, EC 4.1.99.17). Catalysed by phosphomethylpyrimidine synthase: thiC (PtoMrB4_50970).
7) 4-Amino-2-methyl-5-(phosphooxymethyl)pyrimidine => 4-Amino-5-hydroxymethyl-2-methylpyrimidine diphosphate. ATP + 4-Amino-2-methyl-5-(phosphooxymethyl)pyrimidine <=> ADP + 4-Amino-5-hydroxymethyl-2-methylpyrimidine diphosphate (R04509, EC 2.7.4.7). Catalysed by hydroxymethylpyrimidine/phosphomethylpyrimidine kinase: thiD (PtoMrB4_09560).
8) 4-Amino-5-hydroxymethyl-2-methylpyrimidine diphosphate + 2-(2-Carboxy-4-methylthiazol-5-yl)ethyl phosphate => Thiamin monophosphate. 4-Amino-5-hydroxymethyl-2-methylpyrimidine diphosphate + 2-(2-Carboxy-4-methylthiazol-5-yl)ethyl phosphate <=> Thiamin monophosphate + Diphosphate + CO2 (R10712, EC 2.5.1.3). Catalysed by thiamine-phosphate pyrophosphorylase: thiE (PtoMrB4_09550).
9) Thiamin monophosphate => Thiamin diphosphate. ATP + Thiamin monophosphate <=> ADP + Thiamin diphosphate (R00617, EC 2.7.4.16). Catalysed by thiamine-monophosphate kinase: thiL (PtoMrB4_08420).

Reaction sequence 2 (genes listed for only part of it):
1) 5-(2-Hydroxyethyl)-4-methylthiazole => 4-Methyl-5-(2-phosphooxyethyl)thiazole. Reaction R04448. No gene is listed for this step.
2) New starting compound: 4-Amino-5-hydroxymethyl-2-methylpyrimidine => 4-Amino-2-methyl-5-(phosphooxymethyl)pyrimidine. ATP + 4-Amino-5-hydroxymethyl-2-methylpyrimidine <=> ADP + 4-Amino-2-methyl-5-(phosphooxymethyl)pyrimidine (R03471, EC 2.7.1.49). Catalysed by hydroxymethylpyrimidine/phosphomethylpyrimidine kinase: thiD.
3) 4-Amino-2-methyl-5-(phosphooxymethyl)pyrimidine => 4-Amino-5-hydroxymethyl-2-methylpyrimidine diphosphate. Reaction R04509 (thiD), as in step 7 of reaction sequence 1.
4) 4-Amino-5-hydroxymethyl-2-methylpyrimidine diphosphate + 4-Methyl-5-(2-phosphooxyethyl)thiazole => Thiamin monophosphate. 4-Amino-5-hydroxymethyl-2-methylpyrimidine diphosphate + 4-Methyl-5-(2-phosphooxyethyl)thiazole <=> Diphosphate + Thiamin monophosphate (R03223, EC 2.5.1.3). Catalysed by thiamine-phosphate pyrophosphorylase: thiE.

Further reactions:
Thiamin monophosphate => Thiamine. Thiamin monophosphate + H2O <=> Thiamine + Orthophosphate (R02135, EC 3.1.3.100). Catalysed by ribosome biogenesis GTPase / thiamine phosphate phosphatase: rsgA (PtoMrB4_50750).
Thiamin diphosphate => Thiamin monophosphate. Thiamin diphosphate + H2O <=> Thiamin monophosphate + Orthophosphate (R00615, EC 3.6.1.-). Catalysed by ribosome biogenesis GTPase / thiamine phosphate phosphatase: rsgA.
Thiamin diphosphate => Thiamin triphosphate. Thiamin diphosphate + ADP <=> Thiamin triphosphate + AMP (R11319, EC 2.7.4.3). Catalysed by adenylate kinase: adk (PtoMrB4_13850), PtoMrB4_47790.
D-Glyceraldehyde 3-phosphate + Pyruvate => 1-Deoxy-D-xylulose 5-phosphate. Pyruvate + D-Glyceraldehyde 3-phosphate <=> 1-Deoxy-D-xylulose 5-phosphate + CO2 (R05636, EC 2.2.1.7). Catalysed by 1-deoxy-D-xylulose-5-phosphate synthase: dxs (PtoMrB4_08490).
[Enzyme]-cysteine + L-Cysteine => [Enzyme]-S-sulfanylcysteine. [Enzyme]-cysteine + L-Cysteine <=> [Enzyme]-S-sulfanylcysteine + L-Alanine (R07460, EC 2.8.1.7). Catalysed by cysteine desulfurase: iscS (PtoMrB4_45550).

The pathway described above: Thiamine metabolism - Metapseudomonas otitidis
KEGG pathway poj00730
Class: Metabolism > Metabolism of cofactors and vitamins
